A KEGG organism pathway
Organism: Alteromonas naphthalenivorans (Prokaryotes > Bacteria > other Gammaproteobacteria > Alteromonas)
The steps and any description are KEGG's general ones. This genome's genes are matched to them by orthology.

Reaction sequence 1 (genes listed for only part of it)
Step 1: Sulfur-carrier protein => Adenylyl-[sulfur-carrier protein]. Sulfur-carrier protein + ATP <=> Adenylyl-[sulfur-carrier protein] + Diphosphate (R07459, EC 2.7.7.73). Catalysed by sulfur carrier protein ThiS adenylyltransferase: ambt_18455.
Step 2: Adenylyl-[sulfur-carrier protein] => Thiocarboxy-[sulfur-carrier protein]. Reaction R07461. No gene is listed for this step.
Step 3: New starting compound: L-Tyrosine => Iminoglycine. L-Tyrosine + S-Adenosyl-L-methionine + Reduced acceptor <=> Iminoglycine + 4-Cresol + 5'-Deoxyadenosine + L-Methionine + Acceptor (R10246, EC 4.1.99.19). Catalysed by 2-iminoacetate synthase: ambt_18470.
Step 4: 1-Deoxy-D-xylulose 5-phosphate + Iminoglycine + Thiocarboxy-[sulfur-carrier protein] => 2-[(2R,5Z)-2-Carboxy-4-methylthiazol-5(2H)-ylidene]ethyl phosphate. 1-Deoxy-D-xylulose 5-phosphate + Iminoglycine + Thiocarboxy-[sulfur-carrier protein] <=> 2-[(2R,5Z)-2-Carboxy-4-methylthiazol-5(2H)-ylidene]ethyl phosphate + Sulfur-carrier protein + 2 H2O (R10247, EC 2.8.1.10). Catalysed by thiazole synthase: ambt_18465.
Step 5: 2-[(2R,5Z)-2-Carboxy-4-methylthiazol-5(2H)-ylidene]ethyl phosphate => 2-(2-Carboxy-4-methylthiazol-5-yl)ethyl phosphate. Reaction R09977. No gene is listed for this step.
Step 6: New starting compound: Aminoimidazole ribotide => 4-Amino-2-methyl-5-(phosphooxymethyl)pyrimidine. Aminoimidazole ribotide + S-Adenosyl-L-methionine <=> 4-Amino-2-methyl-5-(phosphooxymethyl)pyrimidine + 5'-Deoxyadenosine + L-Methionine + Formate + CO (R03472, EC 4.1.99.17). Catalysed by phosphomethylpyrimidine synthase: ambt_18445.
Step 7: 4-Amino-2-methyl-5-(phosphooxymethyl)pyrimidine => 4-Amino-5-hydroxymethyl-2-methylpyrimidine diphosphate. ATP + 4-Amino-2-methyl-5-(phosphooxymethyl)pyrimidine <=> ADP + 4-Amino-5-hydroxymethyl-2-methylpyrimidine diphosphate (R04509, EC 2.7.4.7). Catalysed by hydroxymethylpyrimidine kinase / phosphomethylpyrimidine kinase / thiamine-phosphate diphosphorylase: ambt_18450.
Step 8: 4-Amino-5-hydroxymethyl-2-methylpyrimidine diphosphate + 2-(2-Carboxy-4-methylthiazol-5-yl)ethyl phosphate => Thiamin monophosphate. 4-Amino-5-hydroxymethyl-2-methylpyrimidine diphosphate + 2-(2-Carboxy-4-methylthiazol-5-yl)ethyl phosphate <=> Thiamin monophosphate + Diphosphate + CO2 (R10712, EC 2.5.1.3). Catalysed by hydroxymethylpyrimidine kinase / phosphomethylpyrimidine kinase / thiamine-phosphate diphosphorylase: ambt_18450.
Step 9: Thiamin monophosphate => Thiamin diphosphate. ATP + Thiamin monophosphate <=> ADP + Thiamin diphosphate (R00617, EC 2.7.4.16). Catalysed by thiamine-monophosphate kinase: ambt_04380.

Reaction sequence 2 (genes listed for only part of it)
Step 1: 5-(2-Hydroxyethyl)-4-methylthiazole => 4-Methyl-5-(2-phosphooxyethyl)thiazole. Reaction R04448. No gene is listed for this step.
Step 2: New starting compound: 4-Amino-5-hydroxymethyl-2-methylpyrimidine => 4-Amino-2-methyl-5-(phosphooxymethyl)pyrimidine. ATP + 4-Amino-5-hydroxymethyl-2-methylpyrimidine <=> ADP + 4-Amino-2-methyl-5-(phosphooxymethyl)pyrimidine (R03471, EC 2.7.1.49). Catalysed by hydroxymethylpyrimidine kinase / phosphomethylpyrimidine kinase / thiamine-phosphate diphosphorylase: ambt_18450.
Step 3: 4-Amino-2-methyl-5-(phosphooxymethyl)pyrimidine => 4-Amino-5-hydroxymethyl-2-methylpyrimidine diphosphate. Reaction R04509 (ambt_18450), as in step 7 of reaction sequence 1.
Step 4: 4-Amino-5-hydroxymethyl-2-methylpyrimidine diphosphate + 4-Methyl-5-(2-phosphooxyethyl)thiazole => Thiamin monophosphate. 4-Amino-5-hydroxymethyl-2-methylpyrimidine diphosphate + 4-Methyl-5-(2-phosphooxyethyl)thiazole <=> Diphosphate + Thiamin monophosphate (R03223, EC 2.5.1.3). Catalysed by hydroxymethylpyrimidine kinase / phosphomethylpyrimidine kinase / thiamine-phosphate diphosphorylase: ambt_18450.

Further reactions
Thiamin monophosphate => Thiamine. Thiamin monophosphate + H2O <=> Thiamine + Orthophosphate (R02135, EC 3.1.3.1, 3.1.3.100). Catalysed by alkaline phosphatase: ambt_05175, ambt_05180, ambt_03735; ribosome biogenesis GTPase / thiamine phosphate phosphatase: ambt_15970.
Thiamin diphosphate => Thiamin monophosphate. Thiamin diphosphate + H2O <=> Thiamin monophosphate + Orthophosphate (R00615, EC 3.6.1.-). Catalysed by ribosome biogenesis GTPase / thiamine phosphate phosphatase: ambt_15970.
Thiamin diphosphate => Thiamin triphosphate. Thiamin diphosphate + ADP <=> Thiamin triphosphate + AMP (R11319, EC 2.7.4.3). Catalysed by adenylate kinase: adk (ambt_04590).
D-Glyceraldehyde 3-phosphate + Pyruvate => 1-Deoxy-D-xylulose 5-phosphate. Pyruvate + D-Glyceraldehyde 3-phosphate <=> 1-Deoxy-D-xylulose 5-phosphate + CO2 (R05636, EC 2.2.1.7). Catalysed by 1-deoxy-D-xylulose-5-phosphate synthase: ambt_04390.
[Enzyme]-cysteine + L-Cysteine => [Enzyme]-S-sulfanylcysteine. [Enzyme]-cysteine + L-Cysteine <=> [Enzyme]-S-sulfanylcysteine + L-Alanine (R07460, EC 2.8.1.7). Catalysed by cysteine desulfurase: ambt_03910.

Name of this pathway: Thiamine metabolism - Alteromonas naphthalenivorans
KEGG pathway alt00730
Class: Metabolism > Metabolism of cofactors and vitamins
